Chromatin organisation > nucleosome remodeling > other chromatin remodeling activities
Aegilops tauschii, MapMan bin assignment (PLAZA 5.0)

Identifier: 12.4.8
Parent bin: Chromatin organisation > nucleosome remodeling
Child terms with annotated genes: Chromatin organisation > nucleosome remodeling > other chromatin remodeling activities > Rad54-like group (1); Chromatin organisation > nucleosome remodeling > other chromatin remodeling activities > SSO1653-like group (7); Chromatin organisation > nucleosome remodeling > other chromatin remodeling activities > Rad5/16-like group (6); Chromatin organisation > nucleosome remodeling > other chromatin remodeling activities > SMARCAL1-like group (1)

Chromatin organisation > nucleosome remodeling > other chromatin remodeling activities > Rad54-like group (1):
AET1Gv20369800

Chromatin organisation > nucleosome remodeling > other chromatin remodeling activities > SSO1653-like group (7):
AET2Gv20211200, AET3Gv21131200, AET1Gv20637600, AET7Gv20364800, AET2Gv20408300, AET3Gv20178700, AET1Gv21042200

Chromatin organisation > nucleosome remodeling > other chromatin remodeling activities > Rad5/16-like group (6):
- AET3Gv20733200
- AET2Gv21057200
- AET2Gv20479400
- AET2Gv20295700
- AET6Gv20305100
- AET7Gv20735000

Chromatin organisation > nucleosome remodeling > other chromatin remodeling activities > SMARCAL1-like group (1):
AET2Gv20377100
